A KEGG organism pathway
Organism: Desulfobacula toluolica (Prokaryotes > Bacteria > Thermodesulfobacteriota > Desulfobacula)
Projected from a reference pathway through KEGG orthologs, so not all of it need apply to this organism.

Reactions:
* Acetyl-[acyl-carrier protein] + Malonyl-[acyl-carrier protein] => Acetoacetyl-[acp]. Acetyl-[acyl-carrier protein] + Malonyl-[acyl-carrier protein] <=> Acetoacetyl-[acp] + CO2 + Acyl-carrier protein (R04355, EC 2.3.1.179). Catalysed by 3-oxoacyl-[acyl-carrier-protein] synthase II: fabB (TOL2_C38340), fabF (TOL2_C38460), fabF2 (TOL2_C38550).
* Acetoacetyl-[acp] <=> (3R)-3-Hydroxybutanoyl-[acyl-carrier protein]. (3R)-3-Hydroxybutanoyl-[acyl-carrier protein] + NADP+ <=> Acetoacetyl-[acp] + NADPH + H+ (R04533, EC 1.1.1.100). Catalysed by 3-oxoacyl-[acyl-carrier protein] reductase: bzdZ (TOL2_C03820), fabG (TOL2_C04490), fabG2 (TOL2_C38530).
* Butyryl-[acp] + Malonyl-[acyl-carrier protein] => 3-Oxohexanoyl-[acp]. Butyryl-[acp] + Malonyl-[acyl-carrier protein] <=> 3-Oxohexanoyl-[acp] + CO2 + Acyl-carrier protein (R04952, EC 2.3.1.179). Catalysed by 3-oxoacyl-[acyl-carrier-protein] synthase II: fabB, fabF, fabF2.
* 3-Oxohexanoyl-[acp] <=> (3R)-3-Hydroxyhexanoyl-[acyl-carrier protein]. (3R)-3-Hydroxyhexanoyl-[acyl-carrier protein] + NADP+ <=> 3-Oxohexanoyl-[acp] + NADPH + H+ (R04953, EC 1.1.1.100). Catalysed by 3-oxoacyl-[acyl-carrier protein] reductase: bzdZ, fabG, fabG2.
* Hexanoyl-[acp] + Malonyl-[acyl-carrier protein] => 3-Oxooctanoyl-[acp]. Hexanoyl-[acp] + Malonyl-[acyl-carrier protein] <=> 3-Oxooctanoyl-[acp] + CO2 + Acyl-carrier protein (R04957, EC 2.3.1.179). Catalysed by 3-oxoacyl-[acyl-carrier-protein] synthase II: fabB, fabF, fabF2.
* 3-Oxooctanoyl-[acp] <=> (3R)-3-Hydroxyoctanoyl-[acyl-carrier protein]. (3R)-3-Hydroxyoctanoyl-[acyl-carrier protein] + NADP+ <=> 3-Oxooctanoyl-[acp] + NADPH + H+ (R04536, EC 1.1.1.100). Catalysed by 3-oxoacyl-[acyl-carrier protein] reductase: bzdZ, fabG, fabG2.
* Octanoyl-[acp] + Malonyl-[acyl-carrier protein] => 3-Oxodecanoyl-[acp]. Octanoyl-[acp] + Malonyl-[acyl-carrier protein] <=> 3-Oxodecanoyl-[acp] + CO2 + Acyl-carrier protein (R04960, EC 2.3.1.179). Catalysed by 3-oxoacyl-[acyl-carrier-protein] synthase II: fabB, fabF, fabF2.
* 3-Oxodecanoyl-[acp] <=> (3R)-3-Hydroxydecanoyl-[acyl-carrier protein]. (3R)-3-Hydroxydecanoyl-[acyl-carrier protein] + NADP+ <=> 3-Oxodecanoyl-[acp] + NADPH (R04534, EC 1.1.1.100). Catalysed by 3-oxoacyl-[acyl-carrier protein] reductase: bzdZ, fabG, fabG2.
* Decanoyl-[acp] + Malonyl-[acyl-carrier protein] => 3-Oxododecanoyl-[acp]. Decanoyl-[acp] + Malonyl-[acyl-carrier protein] <=> 3-Oxododecanoyl-[acp] + CO2 + Acyl-carrier protein (R04963, EC 2.3.1.179). Catalysed by 3-oxoacyl-[acyl-carrier-protein] synthase II: fabB, fabF, fabF2.
* 3-Oxododecanoyl-[acp] <=> (3R)-3-Hydroxydodecanoyl-[acyl-carrier protein]. (3R)-3-Hydroxydodecanoyl-[acyl-carrier protein] + NADP+ <=> 3-Oxododecanoyl-[acp] + NADPH + H+ (R04964, EC 1.1.1.100). Catalysed by 3-oxoacyl-[acyl-carrier protein] reductase: bzdZ, fabG, fabG2.
* Dodecanoyl-[acyl-carrier protein] + Malonyl-[acyl-carrier protein] => 3-Oxotetradecanoyl-[acp]. Dodecanoyl-[acyl-carrier protein] + Malonyl-[acyl-carrier protein] <=> 3-Oxotetradecanoyl-[acp] + CO2 + Acyl-carrier protein (R04726, EC 2.3.1.179). Catalysed by 3-oxoacyl-[acyl-carrier-protein] synthase II: fabB, fabF, fabF2.
* 3-Oxotetradecanoyl-[acp] <=> (3R)-3-Hydroxytetradecanoyl-[acyl-carrier protein]. (3R)-3-Hydroxytetradecanoyl-[acyl-carrier protein] + NADP+ <=> 3-Oxotetradecanoyl-[acp] + NADPH + H+ (R04566, EC 1.1.1.100). Catalysed by 3-oxoacyl-[acyl-carrier protein] reductase: bzdZ, fabG, fabG2.
* Tetradecanoyl-[acp] + Malonyl-[acyl-carrier protein] => 3-Oxohexadecanoyl-[acp]. Tetradecanoyl-[acp] + Malonyl-[acyl-carrier protein] <=> 3-Oxohexadecanoyl-[acp] + CO2 + Acyl-carrier protein (R04968, EC 2.3.1.179). Catalysed by 3-oxoacyl-[acyl-carrier-protein] synthase II: fabB, fabF, fabF2.
* 3-Oxohexadecanoyl-[acp] <=> (3R)-3-Hydroxypalmitoyl-[acyl-carrier protein]. (3R)-3-Hydroxypalmitoyl-[acyl-carrier protein] + NADP+ <=> 3-Oxohexadecanoyl-[acp] + NADPH + H+ (R04543, EC 1.1.1.100). Catalysed by 3-oxoacyl-[acyl-carrier protein] reductase: bzdZ, fabG, fabG2.
* Acetyl-CoA + Malonyl-[acyl-carrier protein] => Acetoacetyl-[acp]. Acetyl-CoA + Malonyl-[acyl-carrier protein] <=> Acetoacetyl-[acp] + CoA + CO2 (R10707, EC 2.3.1.180). Catalysed by 3-oxoacyl-[acyl-carrier-protein] synthase III: fabH (TOL2_C21660).
* Hexadecanoic acid => Palmitoyl-CoA. ATP + Hexadecanoic acid + CoA <=> AMP + Palmitoyl-CoA + Diphosphate (R01280, EC 6.2.1.3). Catalysed by long-chain-fatty-acid---CoA ligase: TOL2_C06860, lcfB (TOL2_C26900), lcfB2 (TOL2_C27090), lcfB3 (TOL2_C27260), lcfB4 (TOL2_C27460), lcfB5 (TOL2_C27650), fadD (TOL2_C37120), menE (TOL2_C38520).
* Acyl-[acyl-carrier protein] + Malonyl-[acyl-carrier protein] => 3-Oxoacyl-[acyl-carrier protein]. Acyl-[acyl-carrier protein] + Malonyl-[acyl-carrier protein] <=> 3-Oxoacyl-[acyl-carrier protein] + CO2 + Acyl-carrier protein (R02768, EC 2.3.1.179). Catalysed by 3-oxoacyl-[acyl-carrier-protein] synthase II: fabB, fabF, fabF2.
* 3-Oxoacyl-[acyl-carrier protein] <=> (3R)-3-Hydroxyacyl-[acyl-carrier protein]. (3R)-3-Hydroxyacyl-[acyl-carrier protein] + NADP+ <=> 3-Oxoacyl-[acyl-carrier protein] + NADPH + H+ (R02767, EC 1.1.1.100). Catalysed by 3-oxoacyl-[acyl-carrier protein] reductase: bzdZ, fabG, fabG2.
* Hexadecanoyl-[acp] + Malonyl-[acyl-carrier protein] => 3-Oxostearoyl-[acp]. Hexadecanoyl-[acp] + Malonyl-[acyl-carrier protein] <=> 3-Oxostearoyl-[acp] + Acyl-carrier protein + CO2 (R07762, EC 2.3.1.179). Catalysed by 3-oxoacyl-[acyl-carrier-protein] synthase II: fabB, fabF, fabF2.
* 3-Oxostearoyl-[acp] <=> (3R)-3-Hydroxyoctadecanoyl-[acyl-carrier protein]. 3-Oxostearoyl-[acp] + NADPH + H+ <=> (3R)-3-Hydroxyoctadecanoyl-[acyl-carrier protein] + NADP+ (R07763, EC 1.1.1.100). Catalysed by 3-oxoacyl-[acyl-carrier protein] reductase: bzdZ, fabG, fabG2.
* Long-chain fatty acid => Long-chain acyl-CoA. ATP + Long-chain fatty acid + CoA <=> AMP + Diphosphate + Long-chain acyl-CoA (R00390, EC 6.2.1.3). Catalysed by long-chain-fatty-acid---CoA ligase: TOL2_C06860, lcfB, lcfB2, lcfB3, lcfB4, lcfB5, fadD, menE.

Name of this pathway: Fatty acid biosynthesis - Desulfobacula toluolica
KEGG pathway dto00061
Class: Metabolism > Lipid metabolism

Modules complete in this genome:
* beta-Oxidation, acyl-CoA synthesis (M00086)
